4 hydroxyphenylacetate catabolism in Oscillatoria acuminata PCC 6304
Subsystem of EMBL GEMs Oscillatoria acuminata PCC 6304, a genome-scale metabolic model of Oscillatoria acuminata PCC 6304. It holds 5 reactions and 4 genes.
The model file names no subsystems; reactions are grouped by the subsystem or pathway that their identifiers have in BiGG, VMH, KEGG or MetaCyc, so a group may be only a fragment of its pathway.

- H+ + NADH + O2 + 4-Hydroxyphenylacetate -> H2O + NAD+ + 3-4-Dihydroxyphenylacetate in the cytosol. 4 hydroxyphenylacetate 3 monooxygenase nadh (EC 1.14.14.9), no gene assigned.
- O2 + 3-4-Dihydroxyphenylacetate -> H+ + 2-Hydroxy-5-carboxymethylmuconate-Semialdehyde in the cytosol. 3 4 dihydroxyphenylacetate 2 3 dioxygenase (EC 1.13.11.15), encoded by WP_015147756.1.
- H+ + 5-Carboxy-2-oxohept-3-enedioate -> CO2 + 2-Hydroxyhepta-2-4-dienedioate in the cytosol. 5 carboxy 2 oxohept 3 enedioate decarboxylation, encoded by WP_015146651.1.
- H2O + 2-Hydroxyhepta-2-4-dienedioate -> 4-Hydroxy-2-ketopimelate in the cytosol. 2hh24dd hydratase, encoded by WP_015150146.1.
- 4-Hydroxy-2-ketopimelate -> Pyruvate + Succinic semialdehyde in the cytosol. 4h2kpi Lyase (EC 4.1.2.52), encoded by WP_015151675.1.

Genes: WP_015150146.1, WP_015151675.1, WP_015147756.1, WP_015146651.1